Agmatine biosynthesis in Deinococcus reticulitermitis

Class: Amine and polyamine biosynthesis. Proteins placed by automatic annotation (unreviewed entries).

Sub-pathway: agmatine from L-arginine
Step 1 of 1: arginine decarboxylase (EC 4.1.1.19). Genes: speA (SAMN04488058_11556, A0A1H7B2V1)
  L-arginine + H(+) = agmatine + CO2 [RHEA:17641]
